# Lysobacter enzymogenes Lj46

Carbohydrate-active enzymes of this genome, by CAZy family (locus or protein name [GenBank protein]).
Taxonomy ID: 69
Lineage: cellular organisms; Bacteria; Pseudomonadati; Pseudomonadota; Gammaproteobacteria; Lysobacterales; Lysobacteraceae; Lysobacter
Glycoside Hydrolases (GH) in 49 proteins; GlycosylTransferases (GT) in 49 proteins; Polysaccharide Lyases (PL) in 2 proteins; Carbohydrate Esterases (CE) in 5 proteins; Auxiliary Activitys (AA) in 1 proteins; Carbohydrate-Binding Modules (CBM) in 19 proteins

GH2 (1): PRJ39_14515 [XIG22473.1]
GH3 (3): PRJ39_00855 [XIG24785.1]; PRJ39_13320 [XIG22243.1]; PRJ39_17075 (NagZ) [XIG22956.1]
GH5 (1): PRJ39_13660 [XIG22309.1]
GH5+CBM6 (1): PRJ39_08205 [XIG26173.1]
GH8 (1): PRJ39_04400 [XIG25464.1]
GH9 (1): PRJ39_13250 [XIG22229.1]
GH13 (2): PRJ39_23480 [XIG24149.1]; PRJ39_23495 [XIG24152.1]
GH16 (1): PRJ39_13340 [XIG22247.1]
GH16+CBM6 (1): PRJ39_22700 [XIG24003.1]
GH18 (1): PRJ39_08260 (fragment) [XIG26182.1]
GH19 (1): PRJ39_09735 [XIG26456.1]
GH20 (2): PRJ39_14525 [XIG22475.1]; PRJ39_00735 [XIG24763.1]
GH23 (3): PRJ39_04440 [XIG25472.1]; PRJ39_08470 [XIG26223.1]; PRJ39_23550 [XIG24163.1]
GH23+CBM50 (1): PRJ39_15220 [XIG22602.1]
GH25 (1): PRJ39_03625 [XIG25317.1]
GH29 (2): PRJ39_01120 [XIG24838.1]; PRJ39_01125 [XIG24839.1]
GH31+CBM32+CBM51 (1): PRJ39_08245 [XIG27106.1]
GH35 (1): PRJ39_03160 [XIG25232.1]
GH64 (1): PRJ39_18525 [XIG23228.1]
GH65 (1): PRJ39_12365 (PgmB) [XIG26930.1]
GH73 (1): PRJ39_12165 [XIG26895.1]
GH75 (1): PRJ39_18630 [XIG23247.1]
GH92 (2): PRJ39_14530 [XIG27155.1]; PRJ39_23335 [XIG24126.1]
GH92+CBM32 (1): PRJ39_16405 [XIG22829.1]
GH99 (1): PRJ39_14895 [XIG22542.1]
GH104 (2): PRJ39_24870 [XIG24399.1]; PRJ39_06335 [XIG25829.1]
GH109 (1): PRJ39_03185 [XIG25237.1]
GH114 (1): PRJ39_02960 [XIG25192.1]
GH144 (1): PRJ39_12280 [XIG26913.1]
GH176 (1): PRJ39_06505 [XIG25862.1]
GH186 (2): PRJ39_17470 [XIG23026.1]; PRJ39_00515 [XIG24721.1]
GHnc (4): PRJ39_03010 [XIG25202.1]; PRJ39_03760 [XIG25342.1]; PRJ39_12100 [XIG27139.1]; PRJ39_09950 [XIG26494.1]
GT1 (3): PRJ39_01925 [XIG24992.1]; PRJ39_16130 [XIG22778.1]; PRJ39_13375 [XIG22254.1]
GT2 (15): PRJ39_06850 [XIG25925.1]; PRJ39_05485 [XIG27281.1]; PRJ39_22465 [XIG23956.1]; PRJ39_24235 [XIG24287.1]; PRJ39_17465 (MdoH) [XIG23025.1]; PRJ39_23395 [XIG27223.1]; PRJ39_02415 [XIG25089.1]; PRJ39_02790 [XIG25162.1]; PRJ39_22240 [XIG23915.1]; PRJ39_16385 [XIG22826.1]; PRJ39_05220 [XIG25624.1]; PRJ39_16420 (PgaC) [XIG22832.1]; PRJ39_07295 [XIG26005.1]; PRJ39_19835 [XIG23470.1]; PRJ39_01625 [XIG24935.1]
GT4 (11): PRJ39_01020 [XIG24818.1]; PRJ39_13635 [XIG22304.1]; PRJ39_08255 [XIG26181.1]; PRJ39_21190 [XIG23720.1]; PRJ39_15470 [XIG22649.1]; PRJ39_05170 [XIG27276.1]; PRJ39_14635 [XIG22494.1]; PRJ39_13650 [XIG22307.1]; PRJ39_17475 [XIG23027.1]; PRJ39_22245 [XIG27215.1]; PRJ39_06510 [XIG25863.1]
GT4+GT4+GT4 (1): PRJ39_05200 (fragment) [XIG25620.1]
GT9 (1): PRJ39_17330 [XIG27174.1]
GT19 (1): PRJ39_09535 (LpxB) [XIG26418.1]
GT26 (1): PRJ39_13645 [XIG22306.1]
GT28 (1): PRJ39_05670 (MurG) [XIG25704.1]
GT30 (1): PRJ39_21175 (WaaA) [XIG23718.1]
GT41 (1): PRJ39_07525 [XIG26047.1]
GT51 (4): PRJ39_06855 (MrcB) [XIG27091.1]; PRJ39_15285 (PbpC) [XIG22614.1]; PRJ39_19840 (MtgA) [XIG23471.1]; PRJ39_20595 [XIG23614.1]
GT84 (2): PRJ39_13400 [XIG22259.1]; PRJ39_13405 [XIG22260.1]
GT119 (2): PRJ39_05665 (FtsW) [XIG25703.1]; PRJ39_03660 (RodA) [XIG25323.1]
GT121 (1): PRJ39_23400 [XIG24136.1]
GTnc (2): PRJ39_14615 [XIG22490.1]; PRJ39_05480 [XIG25670.1]
GTnc+GT2 (1): PRJ39_07275 [XIG26001.1]
PL12 (1): PRJ39_14630 [XIG22493.1]
PL42 (1): PRJ39_08095 [XIG26151.1]
CE4 (1): PRJ39_16380 [XIG22825.1]
CE4+GHnc (1): PRJ39_16415 (PgaB) [XIG22831.1]
CE9 (2): PRJ39_08220 (NagA) [XIG26176.1]; PRJ39_00585 (NagA) [XIG24735.1]
CE11 (1): PRJ39_05700 (LpxC) [XIG25708.1]
AA10 (1): PRJ39_02120 [XIG25031.1]
CBM12+GH18 (1): PRJ39_23170 [XIG24096.1]
CBM12+GH19 (1): PRJ39_15565 [XIG22668.1]
CBM13 (1): PRJ39_22680 [XIG23999.1]
CBM32 (1): PRJ39_12300 [XIG26917.1]
CBM47 (1): PRJ39_07260 [XIG25998.1]
CBM48+GH13 (1): PRJ39_14125 [XIG22399.1]
CBM50 (7): PRJ39_18130 [XIG27179.1]; PRJ39_17380 [XIG27176.1]; PRJ39_25805 [XIG24579.1]; PRJ39_22840 [XIG24031.1]; PRJ39_23425 [XIG24139.1]; PRJ39_02970 [XIG25194.1]; PRJ39_01180 [XIG24849.1]